D-Glutamine and D-glutamate metabolism in unclassified Lachnoclostridium (metagenomic species pangenome msp_0820)
Subsystem of Gut microbiome atlas model msp_0820, a genome-scale metabolic model of unclassified Lachnoclostridium (metagenomic species pangenome msp_0820). It holds 3 reactions.
The model file names no subsystems; reactions are grouped by the subsystem or pathway that their identifiers have in BiGG, VMH, KEGG or MetaCyc, so a group may be only a fragment of its pathway.

reaction | equation | compartment | EC | gene rule | PMID
rxn00193: L-Glutamate racemase | L-Glutamate <=> D-Glutamate | cytosol | 5.1.1.3 | - | -
rxn02008: UDP-N-acetylmuramoyl-L-alanine:D-glutamate ligase(ADP-forming) | ATP + D-Glutamate + UDP-N-acetylmuramoyl-L-alanine => ADP + Phosphate + H+ + UDP-N-acetylmuramoyl-L-alanyl-D-glutamate | cytosol | 6.3.2.9 | - | -
rxn02286: UDP-N-acetylmuramate:L-alanine ligase (ADP-forming) | ATP + L-Alanine + UDP-MurNAc => ADP + Phosphate + H+ + UDP-N-acetylmuramoyl-L-alanine | cytosol | 6.3.2.8 | - | -